A KEGG organism pathway
Organism: Streptomyces armeniacus (Prokaryotes > Bacteria > Actinomycetota > Streptomyces)
Genes are placed on KEGG's reference pathway by orthology. The organism may not use every step.

[Genes]
DVA86_28865: anthranilate synthase component I [K01657; EC 4.1.3.27]
DVA86_08135: 3-deoxy-7-phosphoheptulonate synthase class II [K01626; EC 2.5.1.54]
DVA86_08975: phenazine-specific anthranilate synthase component I [K13063; EC 2.6.1.86]
DVA86_24645: response regulator [K07667]
DVA86_10230: glutamate decarboxylase [K01580; EC 4.1.1.15]
DVA86_05915: hypothetical protein [K01999]
DVA86_23285: amino acid ABC transporter substrate-binding protein [K01999]
DVA86_23655: branched-chain amino acid ABC transporter substrate-binding protein [K01999]
DVA86_23280: branched-chain amino acid ABC transporter permease [K01997]
DVA86_23650: branched-chain amino acid ABC transporter permease [K01997]
DVA86_28525: branched-chain amino acid ABC transporter permease [K01997]
DVA86_23645: branched-chain amino acid ABC transporter permease [K01998]
DVA86_28530: branched-chain amino acid ABC transporter permease [K01998]
DVA86_23275: ATP-binding cassette domain-containing protein [K01995]
DVA86_23640: ABC transporter ATP-binding protein [K01995]
DVA86_28520: ABC transporter ATP-binding protein [K01995]
DVA86_23270: ABC transporter ATP-binding protein [K01996]
DVA86_23635: ABC transporter ATP-binding protein [K01996]
DVA86_28515: ABC transporter ATP-binding protein [K01996]
DVA86_03695: pectate lyase [K01728; EC 4.2.2.2]
DVA86_00915: long-chain fatty acid--CoA ligase [K01897; EC 6.2.1.3]
DVA86_08130: long-chain fatty acid--CoA ligase [K01897; EC 6.2.1.3]
DVA86_10780: long-chain fatty acid--CoA ligase [K01897; EC 6.2.1.3]
DVA86_12460: long-chain fatty acid--CoA ligase [K01897; EC 6.2.1.3]
DVA86_14490: long-chain fatty acid--CoA ligase [K01897; EC 6.2.1.3]
DVA86_14115: Crp/Fnr family transcriptional regulator [K10914]
DVA86_27070: Crp/Fnr family transcriptional regulator [K10914]
ribD (DVA86_12410): (GenBank) bifunctional diaminohydroxyphosphoribosylaminopyrimidine deaminase/5-amino-6-(5-phosphoribosylamino)uracil reductase RibD [K11752; EC 3.5.4.26, 1.1.1.193]
DVA86_22540: ABC transporter substrate-binding protein [K15580]
DVA86_22550: ABC transporter permease [K15581]
DVA86_22555: ABC transporter permease [K15582]
DVA86_07370: ABC transporter ATP-binding protein [K10823]
DVA86_22560: ABC transporter ATP-binding protein [K15583]
DVA86_22565: ATP-binding cassette domain-containing protein [K10823]
DVA86_02410: peptide ABC transporter substrate-binding protein [K02035]
DVA86_05685: peptide-binding protein [K02035]
DVA86_07350: hypothetical protein [K02035]
DVA86_13595: peptide ABC transporter substrate-binding protein [K02035]
DVA86_16005: ABC transporter substrate-binding protein [K02035]
DVA86_16035: ABC transporter family substrate-binding protein [K02035]
DVA86_18485: ABC transporter substrate-binding protein [K02035]
DVA86_19200: peptide-binding protein [K02035]
DVA86_30705: ABC transporter substrate-binding protein [K02035]
DVA86_02405: ABC transporter permease [K02033]
DVA86_07355: ABC transporter permease [K02033]
DVA86_13600: ABC transporter permease [K02033]
DVA86_14895: ABC transporter permease [K02033]
DVA86_16000: ABC transporter permease [K02033]
DVA86_18490: ABC transporter permease [K02033]
DVA86_30710: ABC transporter permease [K02033]
DVA86_02400: ABC transporter permease [K02034]
DVA86_07360: ABC transporter permease [K02034]
DVA86_13605: ABC transporter permease [K02034]
DVA86_14890: ATP-binding cassette domain-containing protein [K02031]
DVA86_16010: ABC transporter permease [K02034]
DVA86_18480: ABC transporter permease [K02034]
DVA86_30715: ABC transporter permease [K02034]
DVA86_02395: ABC transporter ATP-binding protein [K02031]
DVA86_13610: ABC transporter ATP-binding protein [K02031]
DVA86_15995: ABC transporter ATP-binding protein [K02031]
DVA86_18495: ABC transporter ATP-binding protein [K02031]
DVA86_30720: ABC transporter ATP-binding protein [K02031]
DVA86_02390: ATP-binding cassette domain-containing protein [K02032]
DVA86_13615: ATP-binding cassette domain-containing protein [K02032]
DVA86_15990: dipeptide ABC transporter ATP-binding protein [K02032]
DVA86_18500: dipeptide ABC transporter ATP-binding protein [K02032]
DVA86_30725: ATP-binding cassette domain-containing protein [K02032]
DVA86_18345: protein translocase component YidC [K03217]
DVA86_32450: membrane protein insertase YidC [K03217]
secD (DVA86_32880): (GenBank) protein translocase subunit SecD [K12257]
DVA86_05145: preprotein translocase subunit SecE [K03073]
DVA86_10340: preprotein translocase subunit SecG [K03075]
DVA86_04905: preprotein translocase subunit SecY [K03076]
yajC (DVA86_06630): (GenBank) preprotein translocase subunit YajC [K03210]
DVA86_30520: preprotein translocase subunit SecA [K03070; EC 7.4.2.8]
DVA86_11645: signal recognition particle-docking protein FtsY [K03110]
DVA86_11675: signal recognition particle protein [K03106; EC 3.6.5.4]
DVA86_00175: phospholipase C, phosphocholine-specific [K01114; EC 3.1.4.3]

Name of this pathway: Quorum sensing - Streptomyces armeniacus
KEGG pathway sarm02024
Class: Cellular Processes > Cellular community - prokaryotes
